# Solute transport > carrier-mediated transport > DMT-type transporter superfamily > group-NST/TPT transporter activities > nucleotide sugar transporter *(UTR1/5)

Organism: Solanum tuberosum
Source: MapMan bin assignment (Mercator4 v7, UniTato)

Genes assigned to this bin (6):
Soltu.DM.01G009200, Soltu.DM.01G032570, Soltu.DM.05G006230, Soltu.DM.06G004490, Soltu.DM.08G026920, Soltu.DM.11G026690

Identifier: 24.2.1.1.5
Parent bin: Solute transport > carrier-mediated transport > DMT-type transporter superfamily > group-NST/TPT transporter activities
